MapMan bin: Nutrient uptake > nitrogen assimilation > nitrate uptake system
Species: Eucalyptus grandis
Database: MapMan bin assignment (PLAZA 5.0)
Identifier: 25.1.2
Parent bin: Nutrient uptake > nitrogen assimilation
Child terms with annotated genes: Nutrient uptake > nitrogen assimilation > nitrate uptake system > nitrate transceptor (NRT1.1) (1); Nutrient uptake > nitrogen assimilation > nitrate uptake system > signalling factor (NRG2) (1); Nutrient uptake > nitrogen assimilation > nitrate uptake system > transcriptional repressor (NIGT) (2); Nutrient uptake > nitrogen assimilation > nitrate uptake system > nitrate-CPK-NLP signalling network (1); Nutrient uptake > nitrogen assimilation > nitrate uptake system > nitrate transporter (NRT2) (4); Nutrient uptake > nitrogen assimilation > nitrate uptake system > regulatory factor (NRT3) (1)

Nutrient uptake > nitrogen assimilation > nitrate uptake system > nitrate transceptor (NRT1.1) (1):
LOC104441891

Nutrient uptake > nitrogen assimilation > nitrate uptake system > signalling factor (NRG2) (1):
LOC104441367

Nutrient uptake > nitrogen assimilation > nitrate uptake system > transcriptional repressor (NIGT) (2):
LOC104453813, LOC104433298

Nutrient uptake > nitrogen assimilation > nitrate uptake system > nitrate-CPK-NLP signalling network (1):
- LOC104426329 (calcium-dependent protein kinase 10)

Nutrient uptake > nitrogen assimilation > nitrate uptake system > nitrate transporter (NRT2) (4):
LOC104422626, LOC104421632, LOC104433517, LOC104414164

Nutrient uptake > nitrogen assimilation > nitrate uptake system > regulatory factor (NRT3) (1):
- LOC104417647 (high-affinity nitrate transporter 3.1)
